A KEGG organism pathway
Organism: Cronobacter turicensis (Prokaryotes > Bacteria > Enterobacteria > Cronobacter)
Projected from a reference pathway through KEGG orthologs, so not all of it need apply to this organism.

Genes
- rnc (CTU_31580): Ribonuclease 3 [K03685; EC 3.1.26.3]
- orn (CTU_36960): Oligoribonuclease [K13288; EC 3.1.-.-]

Name of this pathway: Ribosome biogenesis in eukaryotes - Cronobacter turicensis
KEGG pathway ctu03008
Class: Genetic Information Processing > Translation
